FMN biosynthesis in Lentibacillus amyloliquefaciens

Class: Cofactor biosynthesis. Proteins placed by automatic annotation (unreviewed entries).

Sub-pathway: FMN from riboflavin (ATP route)
Step 1 of 1: riboflavin kinase (EC 2.7.1.26); FAD synthase (EC 2.7.7.2). Genes: AOX59_01975 (A0A0U4F423)
  riboflavin + ATP = FMN + ADP + H(+) [RHEA:14357]
  FMN + ATP + H(+) = FAD + diphosphate [RHEA:17237]
